Photobacterium_phosphoreum_S49_bc44__testmultiplegenomes.RAST.fbamodel (TheMEMOLab/SalmonMicrobialGenomeAtlas_SMGA): Fatty acid elongation
Organism: Photobacterium phosphoreum
14 reactions and 8 genes.
The model file names no subsystems; reactions are grouped by the subsystem or pathway that their identifiers have in BiGG, VMH, KEGG or MetaCyc, so a group may be only a fragment of its pathway.

1. (S)-3-Hydroxyhexadecanoyl-CoA hydro-lyase, EC 4.2.1.17, 4.2.1.74
   (S)-3-Hydroxyhexadecanoyl-CoA <=> H2O + (2E)-Hexadecenoyl-CoA  (cytosol_0)
   Genes: Photobacterium_phosphoreum_S49_bc44__testmultiplegenomes.RAST.CDS.1012 or Photobacterium_phosphoreum_S49_bc44__testmultiplegenomes.RAST.CDS.1013 or Photobacterium_phosphoreum_S49_bc44__testmultiplegenomes.RAST.CDS.1934

2. (S)-Hydroxyhexanoyl-CoA:NAD+ oxidoreductase, EC 1.1.1.211, 1.1.1.35
   NAD + (S)-Hydroxyhexanoyl-CoA <=> NADH + H+ + 3-Oxohexanoyl-CoA  (cytosol_0)
   Genes: Photobacterium_phosphoreum_S49_bc44__testmultiplegenomes.RAST.CDS.1013 or Photobacterium_phosphoreum_S49_bc44__testmultiplegenomes.RAST.CDS.1934 or Photobacterium_phosphoreum_S49_bc44__testmultiplegenomes.RAST.CDS.1012

3. butanoyl CoA acetyl CoA C butanoyltransferase, EC 2.3.1.16, 2.3.1.9
   Acetyl-CoA + Butyryl-CoA <=> CoA + 3-Oxohexanoyl-CoA  (cytosol_0)
   Genes: (Photobacterium_phosphoreum_S49_bc44__testmultiplegenomes.RAST.CDS.3837 or Photobacterium_phosphoreum_S49_bc44__testmultiplegenomes.RAST.CDS.1933 or Photobacterium_phosphoreum_S49_bc44__testmultiplegenomes.RAST.CDS.1014 or Photobacterium_phosphoreum_S49_bc44__testmultiplegenomes.RAST.CDS.1015) or Photobacterium_phosphoreum_S49_bc44__testmultiplegenomes.RAST.CDS.3837

4. (S)-Hydroxyhexanoyl-CoA hydro-lyase, EC 4.2.1.-, 4.2.1.17, 4.2.1.74
   (S)-Hydroxyhexanoyl-CoA <=> H2O + (2E)-Hexenoyl-CoA  (cytosol_0)
   Genes: Photobacterium_phosphoreum_S49_bc44__testmultiplegenomes.RAST.CDS.1012 or Photobacterium_phosphoreum_S49_bc44__testmultiplegenomes.RAST.CDS.1013 or Photobacterium_phosphoreum_S49_bc44__testmultiplegenomes.RAST.CDS.1934

5. Hexanoyl-CoA:acetyl-CoA C-acyltransferase, EC 2.3.1.16
   Acetyl-CoA + Hexanoyl-CoA <=> CoA + 3-Oxooctanoyl-CoA  (cytosol_0)
   Genes: Photobacterium_phosphoreum_S49_bc44__testmultiplegenomes.RAST.CDS.1014 or Photobacterium_phosphoreum_S49_bc44__testmultiplegenomes.RAST.CDS.1015 or Photobacterium_phosphoreum_S49_bc44__testmultiplegenomes.RAST.CDS.1933 or Photobacterium_phosphoreum_S49_bc44__testmultiplegenomes.RAST.CDS.3837

6. (S)-Hydroxydecanoyl-CoA hydro-lyase, EC 4.2.1.17, 4.2.1.74
   (S)-Hydroxydecanoyl-CoA <=> H2O + (2E)-Decenoyl-CoA  (cytosol_0)
   Genes: Photobacterium_phosphoreum_S49_bc44__testmultiplegenomes.RAST.CDS.1013 or Photobacterium_phosphoreum_S49_bc44__testmultiplegenomes.RAST.CDS.1934 or Photobacterium_phosphoreum_S49_bc44__testmultiplegenomes.RAST.CDS.1012

7. (S)-3-Hydroxydodecanoyl-CoA hydro-lyase, EC 4.2.1.17, 4.2.1.74
   (S)-3-Hydroxydodecanoyl-CoA <=> H2O + (2E)-Dodecenoyl-CoA  (cytosol_0)
   Genes: Photobacterium_phosphoreum_S49_bc44__testmultiplegenomes.RAST.CDS.1012 or Photobacterium_phosphoreum_S49_bc44__testmultiplegenomes.RAST.CDS.1934 or Photobacterium_phosphoreum_S49_bc44__testmultiplegenomes.RAST.CDS.1013

8. Octanoyl-CoA:acetyl-CoA C-acyltransferase, EC 2.3.1.16
   Acetyl-CoA + Octanoyl-CoA <=> CoA + 3-Oxodecanoyl-CoA  (cytosol_0)
   Genes: (Photobacterium_phosphoreum_S49_bc44__testmultiplegenomes.RAST.CDS.1015 or Photobacterium_phosphoreum_S49_bc44__testmultiplegenomes.RAST.CDS.1014 or Photobacterium_phosphoreum_S49_bc44__testmultiplegenomes.RAST.CDS.3837 or Photobacterium_phosphoreum_S49_bc44__testmultiplegenomes.RAST.CDS.1933) or (Photobacterium_phosphoreum_S49_bc44__testmultiplegenomes.RAST.CDS.1015 or Photobacterium_phosphoreum_S49_bc44__testmultiplegenomes.RAST.CDS.1014 or Photobacterium_phosphoreum_S49_bc44__testmultiplegenomes.RAST.CDS.1933 or Photobacterium_phosphoreum_S49_bc44__testmultiplegenomes.RAST.CDS.3837)

9. myristoyl-CoA:acetylCoA C-myristoyltransferase, EC 2.3.1.155, 2.3.1.16
   Acetyl-CoA + Myristoyl-CoA <=> CoA + 3-Oxopalmitoyl-CoA  (cytosol_0)
   Genes: Photobacterium_phosphoreum_S49_bc44__testmultiplegenomes.RAST.CDS.1015 or Photobacterium_phosphoreum_S49_bc44__testmultiplegenomes.RAST.CDS.1014 or Photobacterium_phosphoreum_S49_bc44__testmultiplegenomes.RAST.CDS.3837 or Photobacterium_phosphoreum_S49_bc44__testmultiplegenomes.RAST.CDS.1933

10. (S)-Hydroxyoctanoyl-CoA hydro-lyase, EC 4.2.1.17, 4.2.1.74
   (S)-Hydroxyoctanoyl-CoA <=> H2O + (2E)-Octenoyl-CoA  (cytosol_0)
   Genes: Photobacterium_phosphoreum_S49_bc44__testmultiplegenomes.RAST.CDS.1934 or Photobacterium_phosphoreum_S49_bc44__testmultiplegenomes.RAST.CDS.1013 or Photobacterium_phosphoreum_S49_bc44__testmultiplegenomes.RAST.CDS.1012

11. Decanoyl-CoA:acetyl-CoA C-acyltransferase, EC 2.3.1.16
   Acetyl-CoA + Decanoyl-CoA <=> CoA + 3-Oxododecanoyl-CoA  (cytosol_0)
   Genes: (Photobacterium_phosphoreum_S49_bc44__testmultiplegenomes.RAST.CDS.1933 or Photobacterium_phosphoreum_S49_bc44__testmultiplegenomes.RAST.CDS.3837 or Photobacterium_phosphoreum_S49_bc44__testmultiplegenomes.RAST.CDS.1014 or Photobacterium_phosphoreum_S49_bc44__testmultiplegenomes.RAST.CDS.1015) or (Photobacterium_phosphoreum_S49_bc44__testmultiplegenomes.RAST.CDS.1015 or Photobacterium_phosphoreum_S49_bc44__testmultiplegenomes.RAST.CDS.1014 or Photobacterium_phosphoreum_S49_bc44__testmultiplegenomes.RAST.CDS.1933 or Photobacterium_phosphoreum_S49_bc44__testmultiplegenomes.RAST.CDS.3837)

12. Palmitoyl-CoA hydrolase, EC 3.1.2.2, 3.1.2.22
   H2O + Palmitoyl-CoA => CoA + H+ + Palmitate  (cytosol_0)
   Genes: Photobacterium_phosphoreum_S49_bc44__testmultiplegenomes.RAST.CDS.995

13. (S)-3-Hydroxytetradecanoyl-CoA hydro-lyase, EC 4.2.1.17, 4.2.1.74
   (S)-3-Hydroxytetradecanoyl-CoA <=> H2O + (2E)-Tetradecenoyl-CoA  (cytosol_0)
   Genes: Photobacterium_phosphoreum_S49_bc44__testmultiplegenomes.RAST.CDS.1013 or Photobacterium_phosphoreum_S49_bc44__testmultiplegenomes.RAST.CDS.1934 or Photobacterium_phosphoreum_S49_bc44__testmultiplegenomes.RAST.CDS.1012

14. Lauroyl-CoA:acetyl-CoA C-acyltransferase, EC 2.3.1.16
   Acetyl-CoA + Lauroyl-CoA <=> CoA + 3-Oxotetradecanoyl-CoA  (cytosol_0)
   Genes: (Photobacterium_phosphoreum_S49_bc44__testmultiplegenomes.RAST.CDS.1015 or Photobacterium_phosphoreum_S49_bc44__testmultiplegenomes.RAST.CDS.1014 or Photobacterium_phosphoreum_S49_bc44__testmultiplegenomes.RAST.CDS.3837 or Photobacterium_phosphoreum_S49_bc44__testmultiplegenomes.RAST.CDS.1933) or (Photobacterium_phosphoreum_S49_bc44__testmultiplegenomes.RAST.CDS.1015 or Photobacterium_phosphoreum_S49_bc44__testmultiplegenomes.RAST.CDS.1014 or Photobacterium_phosphoreum_S49_bc44__testmultiplegenomes.RAST.CDS.1933 or Photobacterium_phosphoreum_S49_bc44__testmultiplegenomes.RAST.CDS.3837)